A KEGG organism pathway
Organism: Methylibium petroleiphilum (Prokaryotes > Bacteria > Betaproteobacteria > Methylibium)
The steps and any description are KEGG's general ones. This genome's genes are matched to them by orthology.

Reaction sequence 1 (genes listed for only part of it):
(1) L-Glutamate => 4-Aminobutanoate. Reaction R00261. No gene is listed for this step.
(2) 4-Aminobutanoate <=> Succinate semialdehyde. 4-Aminobutanoate + 2-Oxoglutarate <=> Succinate semialdehyde + L-Glutamate (R01648, EC 2.6.1.19). Catalysed by 4-aminobutyrate aminotransferase: Mpe_A1910. Alternatively: 4-Aminobutanoate + Pyruvate <=> Succinate semialdehyde + L-Alanine (R10178, EC 2.6.1.96). Catalysed by 4-aminobutyrate---pyruvate transaminase: Mpe_A0371.
(3) Succinate semialdehyde => Succinate. Succinate semialdehyde + NAD+ + H2O <=> Succinate + NADH + H+ (R00713, EC 1.2.1.16). Catalysed by succinate-semialdehyde dehydrogenase / glutarate-semialdehyde dehydrogenase: Mpe_A2324. Alternatively: Succinate semialdehyde + NADP+ + H2O <=> Succinate + NADPH + H+ (R00714, EC 1.2.1.16, 1.2.1.79). Catalysed by succinate-semialdehyde dehydrogenase / glutarate-semialdehyde dehydrogenase: Mpe_A2324.

Further reactions:
  L-Glutamate <=> Ammonia + 2-Oxoglutarate. L-Glutamate + NAD+ + H2O <=> 2-Oxoglutarate + Ammonia + NADH + H+ (R00243, EC 1.4.1.3). Catalysed by glutamate dehydrogenase (NAD(P)+): Mpe_A3745.
  L-Glutamate <=> Ammonia + 2-Oxoglutarate. L-Glutamate + NADP+ + H2O <=> 2-Oxoglutarate + Ammonia + NADPH + H+ (R00248, EC 1.4.1.13, 1.4.1.3). Catalysed by glutamate dehydrogenase (NAD(P)+): Mpe_A3745; glutamate synthase (NADPH) large chain: Mpe_A3103; glutamate synthase (NADPH) small chain: Mpe_A3102.
  L-Glutamine + 2-Oxoglutarate => L-Glutamate. 2 L-Glutamate + NADP+ <=> L-Glutamine + 2-Oxoglutarate + NADPH + H+ (R00114, EC 1.4.1.13). Catalysed by glutamate synthase (NADPH) large chain: Mpe_A3103; glutamate synthase (NADPH) small chain: Mpe_A3102.
  L-Glutamate => L-Glutamine. ATP + L-Glutamate + Ammonia <=> ADP + Orthophosphate + L-Glutamine (R00253, EC 6.3.1.2). Catalysed by glutamine synthetase: Mpe_A1901, Mpe_A1911, Mpe_A2076.
  L-Glutamine => Ammonia + L-Glutamate. L-Glutamine + H2O <=> L-Glutamate + Ammonia (R00256, EC 3.5.1.38, 6.3.5.5). Catalysed by carbamoyl-phosphate synthase large subunit: Mpe_A1262; carbamoyl-phosphate synthase small subunit: Mpe_A1261; glutamin-(asparagin-)ase: Mpe_A1913.
  L-Glutamine => Carbamoyl phosphate. 2 ATP + L-Glutamine + HCO3- + H2O <=> 2 ADP + Orthophosphate + L-Glutamate + Carbamoyl phosphate (R00575, EC 6.3.5.5). Catalysed by carbamoyl-phosphate synthase large subunit: Mpe_A1262; carbamoyl-phosphate synthase small subunit: Mpe_A1261.
  L-Glutamine => D-Glucosamine 6-phosphate. L-Glutamine + D-Fructose 6-phosphate <=> L-Glutamate + D-Glucosamine 6-phosphate (R00768, EC 2.6.1.16). Catalysed by glutamine---fructose-6-phosphate transaminase (isomerizing): Mpe_A0560.
  L-Glutamine => 5-Phosphoribosylamine. 5-Phosphoribosylamine + Diphosphate + L-Glutamate <=> L-Glutamine + 5-Phospho-alpha-D-ribose 1-diphosphate + H2O (R01072, EC 2.4.2.14). Catalysed by amidophosphoribosyltransferase: Mpe_A2151.
  (S)-1-Pyrroline-5-carboxylate <=> L-Glutamate. (S)-1-Pyrroline-5-carboxylate + NAD+ + 2 H2O <=> L-Glutamate + NADH + H+ (R00707, EC 1.2.1.88). Catalysed by 1-pyrroline-5-carboxylate dehydrogenase: Mpe_A3747; RHH-type transcriptional regulator, proline utilization regulon repressor / proline dehydrogenase / delta 1-pyrroline-5-carboxylate dehydrogenase: Mpe_A3748.
  (S)-1-Pyrroline-5-carboxylate <=> L-Glutamate. (S)-1-Pyrroline-5-carboxylate + NADP+ + 2 H2O <=> L-Glutamate + NADPH + H+ (R00708, EC 1.2.1.88). Catalysed by 1-pyrroline-5-carboxylate dehydrogenase: Mpe_A3747; RHH-type transcriptional regulator, proline utilization regulon repressor / proline dehydrogenase / delta 1-pyrroline-5-carboxylate dehydrogenase: Mpe_A3748.
  L-Alanine <=> Pyruvate. L-Alanine + 2-Oxoglutarate <=> Pyruvate + L-Glutamate (R00258, EC 2.6.1.2). Catalysed by alanine-synthesizing transaminase: Mpe_A1540.
  L-Alanine => Pyruvate. L-Alanine + Glyoxylate <=> Pyruvate + Glycine (R00369, EC 2.6.1.44). Catalysed by alanine-glyoxylate transaminase / serine-glyoxylate transaminase / serine-pyruvate transaminase: Mpe_A3261.
  L-Aspartate => Oxaloacetate. L-Aspartate + H2O + Oxygen <=> Oxaloacetate + Ammonia + Hydrogen peroxide (R00357, EC 1.4.3.16). Catalysed by L-aspartate oxidase: Mpe_A1551.
  L-Asparagine => L-Aspartate. L-Asparagine + H2O <=> L-Aspartate + Ammonia (R00485, EC 3.5.1.1, 3.5.1.38). Catalysed by L-asparaginase: Mpe_A1865; glutamin-(asparagin-)ase: Mpe_A1913.
  L-Aspartate <=> L-Asparagine. ATP + L-Aspartate + L-Glutamine + H2O <=> AMP + Diphosphate + L-Asparagine + L-Glutamate (R00578, EC 6.3.5.4). Catalysed by asparagine synthase (glutamine-hydrolysing): Mpe_A2724.
  L-Aspartate => N6-(1,2-Dicarboxyethyl)-AMP. GTP + IMP + L-Aspartate <=> GDP + Orthophosphate + N6-(1,2-Dicarboxyethyl)-AMP (R01135, EC 6.3.4.4). Catalysed by adenylosuccinate synthase: Mpe_A1985.
  N6-(1,2-Dicarboxyethyl)-AMP => Fumarate. N6-(1,2-Dicarboxyethyl)-AMP <=> Fumarate + AMP (R01083, EC 4.3.2.2). Catalysed by adenylosuccinate lyase: Mpe_A3624.
  L-Aspartate => N-Carbamoyl-L-aspartate. Carbamoyl phosphate + L-Aspartate <=> Orthophosphate + N-Carbamoyl-L-aspartate (R01397, EC 2.1.3.2). Catalysed by aspartate carbamoyltransferase catalytic subunit: Mpe_A0708.
  L-Aspartate => N-(L-Arginino)succinate. ATP + L-Citrulline + L-Aspartate <=> AMP + Diphosphate + N-(L-Arginino)succinate (R01954, EC 6.3.4.5). Catalysed by argininosuccinate synthase: Mpe_A3035.
  N-(L-Arginino)succinate => Fumarate. N-(L-Arginino)succinate <=> Fumarate + L-Arginine (R01086, EC 4.3.2.1). Catalysed by argininosuccinate lyase: Mpe_A1111.

Compounds on the reference map, across all species:
Ammonia; Pyruvate; L-Glutamate; 2-Oxoglutarate; Oxaloacetate; L-Alanine; Succinate; L-Aspartate; L-Glutamine; Fumarate; L-Asparagine; Citrate; Carbamoyl phosphate; Succinate semialdehyde; 4-Aminobutanoate; D-Glucosamine 6-phosphate; D-Aspartate; N-Carbamoyl-L-aspartate; 2-Oxoglutaramate; N-Acetyl-L-aspartate; 2-Oxosuccinamate; 5-Phosphoribosylamine; N-(L-Arginino)succinate; N6-(1,2-Dicarboxyethyl)-AMP; (S)-1-Pyrroline-5-carboxylate; N-Acetylaspartylglutamate; beta-Citryl-L-glutamate; N-Acetylaspartylglutamylglutamate

Name of this pathway: Alanine, aspartate and glutamate metabolism - Methylibium petroleiphilum
KEGG pathway mpt00250
Class: Metabolism > Amino acid metabolism
